# Carbohydrate metabolism

Organism: Tarenaya hassleriana
Source: MapMan bin assignment (PLAZA 5.0)

Carbohydrate metabolism > sucrose metabolism (60):
THA.LOC104798467, THA.LOC104798643, THA.LOC104798731, THA.LOC104799606, THA.LOC104799636, THA.LOC104799757, THA.LOC104800117, THA.LOC104800751, THA.LOC104800894, THA.LOC104801022, THA.LOC104802909, THA.LOC104803759, THA.LOC104804004, THA.LOC104804339, THA.LOC104804544, THA.LOC104805087, THA.LOC104805147, THA.LOC104805607, THA.LOC104805659, THA.LOC104806135, THA.LOC104806478, THA.LOC104806789, THA.LOC104806855, THA.LOC104807278, THA.LOC104807802,
THA.LOC104808403, THA.LOC104809201, THA.LOC104809458, THA.LOC104810342, THA.LOC104810776, THA.LOC104810901, THA.LOC104810983, THA.LOC104811184, THA.LOC104811240, THA.LOC104811520, THA.LOC104812185, THA.LOC104814575, THA.LOC104815642, THA.LOC104815810, THA.LOC104816359, THA.LOC104816369, THA.LOC104817719, THA.LOC104818509, THA.LOC104818866, THA.LOC104820859, THA.LOC104821743, THA.LOC104822997, THA.LOC104823226, THA.LOC104823466, THA.LOC104823495,
THA.LOC104823715, THA.LOC104824276, THA.LOC104824596, THA.LOC104824613, THA.LOC104824637, THA.LOC104825887, THA.LOC104825963, THA.LOC104826198, THA.LOC104827331, THA.LOC104827479

Carbohydrate metabolism > gluconeogenesis (8):
- THA.LOC104806855
- THA.LOC104812524
- THA.LOC104798697
- THA.LOC104824928
- THA.LOC104820228
- THA.LOC104821035
- THA.LOC104798690
- THA.LOC104809201

Carbohydrate metabolism > fermentation (12):
THA.LOC104798465, THA.LOC104798873, THA.LOC104805986, THA.LOC104806844, THA.LOC104812075, THA.LOC104813333, THA.LOC104816205, THA.LOC104818230, THA.LOC104822138, THA.LOC104822963, THA.LOC104823375, THA.LOC104827046

Carbohydrate metabolism > plastidial glycolysis (17):
- THA.LOC104798471
- THA.LOC104800160
- THA.LOC104804100
- THA.LOC104804115
- THA.LOC104804170
- THA.LOC104805054
- THA.LOC104807769
- THA.LOC104808134
- THA.LOC104808296
- THA.LOC104808583
- THA.LOC104812377
- THA.LOC104814428
- THA.LOC104816988
- THA.LOC104822803
- THA.LOC104824776
- THA.LOC104824793
- THA.LOC104825124

Carbohydrate metabolism > nucleotide sugar biosynthesis (72):
THA.LOC104810424, THA.LOC104822019, THA.LOC104802982, THA.LOC104821096, THA.LOC104813267, THA.LOC104805124, THA.LOC104802173, THA.LOC104802597, THA.LOC104801479, THA.LOC104817634, THA.LOC104800000, THA.LOC104823891, THA.LOC104799450, THA.LOC104812192, THA.LOC104826954, THA.LOC104809329, THA.LOC104809430, THA.LOC104812693, THA.LOC104799528, THA.LOC104805421, THA.LOC104820278, THA.LOC104821617, THA.LOC104814870, THA.LOC104808371, THA.LOC104810790,
THA.LOC104800650, THA.LOC104816723, THA.LOC104806245, THA.LOC104814353, THA.LOC104815119, THA.LOC104810997, THA.LOC104814429, THA.LOC104821321, THA.LOC104817244, THA.LOC104807015, THA.LOC104810049, THA.LOC104798559, THA.LOC104814581, THA.LOC104813858, THA.LOC104808730, THA.LOC104823569, THA.LOC104803522, THA.LOC104824291, THA.LOC104809171, THA.LOC104798598, THA.LOC104814338, THA.LOC104808695, THA.LOC104820988, THA.LOC104821007, THA.LOC104805508,
THA.LOC104798839, THA.LOC104806548, THA.LOC104826402, THA.LOC104809414, THA.LOC104818338, THA.LOC104820979, THA.LOC104826596, THA.LOC104827551, THA.LOC104814110, THA.LOC104812303, THA.LOC104805404, THA.LOC104827179, THA.LOC104808084, THA.LOC104827131, THA.LOC104815884, THA.LOC104810630, THA.LOC104804801, THA.LOC104815733, THA.LOC104818090, THA.LOC104822576, THA.LOC104811729, THA.LOC104810889

Carbohydrate metabolism > starch metabolism (52):
- THA.LOC104808827
- THA.LOC104822294
- THA.LOC104822100
- THA.LOC104809504
- THA.LOC104816366
- THA.LOC104800939
- THA.LOC104801853
- THA.LOC104800044
- THA.LOC104803226
- THA.LOC104814933
- THA.LOC104821071
- THA.LOC104817860
- THA.LOC104798691
- THA.LOC104821625
- THA.LOC104825923
- THA.LOC104800979
- THA.LOC104816575
- THA.LOC104817998
- THA.LOC104807741
- THA.LOC104818618
- THA.LOC104816517
- THA.LOC104799855
- THA.LOC104814141
- THA.LOC104820942
- THA.LOC104799406
- THA.LOC104822303
- THA.LOC104822355
- THA.LOC104827120
- THA.LOC104822093
- THA.LOC104801221
- THA.LOC104814103
- THA.LOC104805614
- THA.LOC104806836
- THA.LOC104805507
- THA.LOC104806459
- THA.LOC104813768
- THA.LOC104802905
- THA.LOC104816441
- THA.LOC104818477
- THA.LOC104812845
- THA.LOC104826928
- THA.LOC104818773
- THA.LOC104825424
- THA.LOC104811497
- THA.LOC104823655
- THA.LOC104826981
- THA.LOC104811661
- THA.LOC104802452
- THA.LOC104813167
- THA.LOC104826916
- THA.LOC104807939
- THA.LOC104820830

Carbohydrate metabolism > trehalose metabolism (13):
THA.LOC104819307, THA.LOC104824865, THA.LOC104806447, THA.LOC104818488, THA.LOC104811521, THA.LOC104816875, THA.LOC104813733, THA.LOC104799127, THA.LOC104806341, THA.LOC104807703, THA.LOC104808085, THA.LOC104812997, THA.LOC104809708

Carbohydrate metabolism > oligosaccharide metabolism (13):
- THA.LOC104802138
- THA.LOC104802186
- THA.LOC104805378
- THA.LOC104809685
- THA.LOC104811023
- THA.LOC104816854
- THA.LOC104817444
- THA.LOC104819456
- THA.LOC104820112
- THA.LOC104820533
- THA.LOC104824451
- THA.LOC104827104
- THA.LOC104827694

Carbohydrate metabolism > sorbitol metabolism (3):
- THA.LOC104811484
- THA.LOC104807775
- THA.LOC104807774

Carbohydrate metabolism > mannose metabolism (8):
- THA.LOC104799379
- THA.LOC104805568
- THA.LOC104807774
- THA.LOC104807775
- THA.LOC104808353
- THA.LOC104809154
- THA.LOC104820945
- THA.LOC104824193

Carbohydrate metabolism > galactose metabolism (1):
- THA.LOC104818876

Carbohydrate metabolism > ribose metabolism (2):
THA.LOC104813974, THA.LOC104812287

Carbohydrate metabolism > oxidative pentose phosphate pathway (24):
- THA.LOC104817240
- THA.LOC104818637
- THA.LOC104816851
- THA.LOC104810210
- THA.LOC104807252
- THA.LOC104809348
- THA.LOC104827148
- THA.LOC104825343
- THA.LOC104803337
- THA.LOC104802829
- THA.LOC104826627
- THA.LOC104823966
- THA.LOC104807406
- THA.LOC104819103
- THA.LOC104823893
- THA.LOC104815243
- THA.LOC104824150
- THA.LOC104805059
- THA.LOC104817722
- THA.LOC104820969
- THA.LOC104802453
- THA.LOC104805205
- THA.LOC104814946
- THA.LOC104805343

Identifier: 3
Child terms with annotated genes: Carbohydrate metabolism > sucrose metabolism (60); Carbohydrate metabolism > gluconeogenesis (8); Carbohydrate metabolism > fermentation (12); Carbohydrate metabolism > plastidial glycolysis (17); Carbohydrate metabolism > nucleotide sugar biosynthesis (72); Carbohydrate metabolism > starch metabolism (52); Carbohydrate metabolism > trehalose metabolism (13); Carbohydrate metabolism > oligosaccharide metabolism (13); Carbohydrate metabolism > sorbitol metabolism (3); Carbohydrate metabolism > mannose metabolism (8); Carbohydrate metabolism > galactose metabolism (1); Carbohydrate metabolism > ribose metabolism (2); Carbohydrate metabolism > oxidative pentose phosphate pathway (24)
